Minicystis-rosea (paromita98/RECONSTRUCTION-OF-GENOME-SCALE-METABOLIC-MODEL): ricinoleate biosynthesis
Organism: Minicystis rosea
4 reactions.

1. CDP-choline:1,2-diacyl-sn-glycerol cholinephosphotransferase (rxn05971_c0), EC 2.7.8.2, 2.7.8.16
   CDPcholine + 1,2-Diacyl-sn-glycerol -> H+ + CMP + Lecithin  (cytosol)
   KEGG R01321; MetaNetX MNXR106923

2. CDP-choline:1-alkyl-2-acetylglycerol cholinephosphotransferase (rxn06652_c0), EC 2.7.8.2, 2.7.8.16
   CDPcholine + 1-Alkyl-2-acetyl-sn-glycerol <-> H+ + CMP + 2-Acetyl-1-alkyl-sn-glycero-3-phosphocholine  (cytosol)
   KEGG R04321; MetaNetX MNXR108810

3. CMP-N-trimethyl-2-aminoethylphosphonate:1,2-diacylglycerol cholinephosphotransferase (rxn06812_c0), EC 2.7.8.2, 2.7.8.16
   CMP-2-trimethylaminoethylphosphonate + 1,2-Diacyl-sn-glycerol <-> H+ + CMP + Diacylglyceryl-2-trimethylaminoethylphosphonate  (cytosol)
   KEGG R04922; MetaNetX MNXR109221

4. rxn07266 (rxn07266_c0), EC 2.7.8.2, 2.7.8.16
   CDPcholine + 1-Alkyl-2-acylglycerol <-> H+ + CMP + 1-Radyl-2-acyl-sn-glycero-3-phosphocholine  (cytosol)
   MetaNetX MNXR95531